Inositol phosphate metabolism in Mycoplasma hyopneumoniae 168 L
Subsystem of AGORA2 Mycoplasma hyopneumoniae 168 L, a genome-scale metabolic model of Mycoplasma hyopneumoniae 168 L, version 2.01. It holds 6 reactions and 6 genes.
Reactions are grouped by the subsystem they have in other AGORA2 strains.

- myo-inositol + Nicotinamide adenine dinucleotide → 2-Inosose + proton + Nicotinamide adenine dinucleotide - reduced in the cytoplasm. inositol 2 dehydrogenase (EC 1.1.1.18), encoded by MHP168L_RS01350 or WP_014579700.1.
- 2-Inosose → D-2,3-Diketo 4-deoxy-epi-inositol + Water in the cytoplasm. 2-Inosose dehydratase (EC 4.2.1.44), encoded by MHP168L_RS01330.
- D-2,3-Diketo 4-deoxy-epi-inositol + Water → 2-deoxy-5-keto-D-gluconic acid + proton in the cytoplasm. D-2,3-Diketo 4-deoxy-epi-inositol dehydratase (EC 3.7.1), encoded by MHP168L_RS01325.
- 5-Deoxy glucuronic acid ⇌ 2-deoxy-5-keto-D-gluconic acid in the cytoplasm. 5-deoxy-glucuronate isomerase (EC 5.3.1.-) (EC 5.3.1.30), encoded by MHP168L_RS01315.
- ATP + 2-deoxy-5-keto-D-gluconic acid → ADP + 6-phosphonato-5-dehydro-2-deoxy-D-gluconate(3-) + proton in the cytoplasm. 2-Deoxy-5-Keto-D-gluconate kinase (EC 2.7.1.92), encoded by MHP168L_RS01310 and MHP168L_RS01315.
- D-2,3-Diketo 4-deoxy-epi-inositol + Water → 5-Deoxy glucuronic acid + proton in the cytoplasm. D-2,3-Dikety 4-deoxy-epi-inisitol dehydratase (EC 3.7.1.22), encoded by MHP168L_RS01325.